# Folate biosynthesis - Methylotenera versatilis
KEGG pathway meh00790
Organism: Methylotenera versatilis (Prokaryotes > Bacteria > Betaproteobacteria > Methylotenera)
Genes are placed on KEGG's reference pathway by orthology. The organism may not use every step.
Class: Metabolism > Metabolism of cofactors and vitamins

Tetrahydrofolate biosynthesis, GTP => THF (module M00126, complete in this genome)
1) GTP => Formamidopyrimidine nucleoside triphosphate. GTP + H2O <=> Formamidopyrimidine nucleoside triphosphate (R00428, EC 3.5.4.16). Catalysed by GTP cyclohydrolase IB: M301_0615, M301_1407.
2) Formamidopyrimidine nucleoside triphosphate => 2,5-Diaminopyrimidine nucleoside triphosphate. Formamidopyrimidine nucleoside triphosphate + H2O <=> 2,5-Diaminopyrimidine nucleoside triphosphate + Formate (R05046, EC 3.5.4.16). Catalysed by GTP cyclohydrolase IB: M301_0615, M301_1407.
3) 2,5-Diaminopyrimidine nucleoside triphosphate <=> 2,5-Diamino-6-(5'-triphosphoryl-3',4'-trihydroxy-2'-oxopentyl)-amino-4-oxopyrimidine (R05048, EC 3.5.4.16). Catalysed by GTP cyclohydrolase IB: M301_0615, M301_1407.
4) 2,5-Diamino-6-(5'-triphosphoryl-3',4'-trihydroxy-2'-oxopentyl)-amino-4-oxopyrimidine => 7,8-Dihydroneopterin 3'-triphosphate. 7,8-Dihydroneopterin 3'-triphosphate + H2O <=> 2,5-Diamino-6-(5'-triphosphoryl-3',4'-trihydroxy-2'-oxopentyl)-amino-4-oxopyrimidine (R04639, EC 3.5.4.16). Catalysed by GTP cyclohydrolase IB: M301_0615, M301_1407.
5) 7,8-Dihydroneopterin 3'-triphosphate => Dihydroneopterin phosphate. 7,8-Dihydroneopterin 3'-triphosphate + H2O <=> Dihydroneopterin phosphate + Diphosphate (R04638, EC 3.6.1.67). Catalysed by dihydroneopterin triphosphate diphosphatase: M301_2626.
6) Dihydroneopterin phosphate => 7,8-Dihydroneopterin. Reaction R04621. No gene is listed for this step.
* Alternative to steps 5-6: 7,8-Dihydroneopterin 3'-triphosphate => 7,8-Dihydroneopterin. 7,8-Dihydroneopterin 3'-triphosphate + 3 H2O <=> 7,8-Dihydroneopterin + 3 Orthophosphate (R04620, EC 3.1.3.1). Catalysed by alkaline phosphatase: M301_0766.
7) 7,8-Dihydroneopterin => 6-(Hydroxymethyl)-7,8-dihydropterin. 7,8-Dihydroneopterin <=> Glycolaldehyde + 6-(Hydroxymethyl)-7,8-dihydropterin (R03504, EC 4.1.2.25). Catalysed by 7,8-dihydroneopterin aldolase/epimerase/oxygenase: M301_2496.
8) 6-(Hydroxymethyl)-7,8-dihydropterin => 6-Hydroxymethyl-7,8-dihydropterin diphosphate. ATP + 6-(Hydroxymethyl)-7,8-dihydropterin <=> AMP + 6-Hydroxymethyl-7,8-dihydropterin diphosphate (R03503, EC 2.7.6.3). Catalysed by 2-amino-4-hydroxy-6-hydroxymethyldihydropteridine diphosphokinase: M301_2156.
9) From the product of step 7: 6-(Hydroxymethyl)-7,8-dihydropterin => Dihydropteroate. 6-(Hydroxymethyl)-7,8-dihydropterin + 4-Aminobenzoate <=> Dihydropteroate + H2O (R03066, EC 2.5.1.15). Catalysed by dihydropteroate synthase: M301_1992.
10) From the product of step 8: 6-Hydroxymethyl-7,8-dihydropterin diphosphate => Dihydropteroate. 6-Hydroxymethyl-7,8-dihydropterin diphosphate + 4-Aminobenzoate <=> Diphosphate + Dihydropteroate (R03067, EC 2.5.1.15). Catalysed by dihydropteroate synthase: M301_1992.
11) Dihydropteroate => Dihydrofolate. ATP + Dihydropteroate + L-Glutamate <=> ADP + Orthophosphate + Dihydrofolate (R02237, EC 6.3.2.12, 6.3.2.17). Catalysed by dihydrofolate synthase / folylpolyglutamate synthase: M301_1181.
12) Dihydrofolate <=> Tetrahydrofolate. Tetrahydrofolate + NAD+ <=> Dihydrofolate + NADH + H+ (R00936, EC 1.5.1.3). Catalysed by dihydrofolate reductase: M301_1108. Alternatively: Tetrahydrofolate + NADP+ <=> Dihydrofolate + NADPH + H+ (R00939, EC 1.5.1.3). Catalysed by dihydrofolate reductase: M301_1108.

PreQ1 biosynthesis, GTP => 7-Aminomethyl-7-deazaguanine (module M00988, complete in this genome)
1) GTP => Formamidopyrimidine nucleoside triphosphate. Reaction R00428 (M301_0615, M301_1407), as in step 1 of module M00126.
2) Formamidopyrimidine nucleoside triphosphate => 2,5-Diaminopyrimidine nucleoside triphosphate. Reaction R05046 (M301_0615, M301_1407), as in step 2 of module M00126.
3) 2,5-Diaminopyrimidine nucleoside triphosphate => 2,5-Diamino-6-(5'-triphosphoryl-3',4'-trihydroxy-2'-oxopentyl)-amino-4-oxopyrimidine. Reaction R05048 (M301_0615, M301_1407), as in step 3 of module M00126.
4) 2,5-Diamino-6-(5'-triphosphoryl-3',4'-trihydroxy-2'-oxopentyl)-amino-4-oxopyrimidine => 7,8-Dihydroneopterin 3'-triphosphate. Reaction R04639 (M301_0615, M301_1407), as in step 4 of module M00126.
5) 7,8-Dihydroneopterin 3'-triphosphate => 6-Carboxy-5,6,7,8-tetrahydropterin. 7,8-Dihydroneopterin 3'-triphosphate + H2O <=> 6-Carboxy-5,6,7,8-tetrahydropterin + Acetaldehyde + Triphosphate (R09959, EC 4.1.2.50). Catalysed by 6-pyruvoyltetrahydropterin/6-carboxytetrahydropterin synthase: M301_1518.
6) 6-Carboxy-5,6,7,8-tetrahydropterin => 7-Carboxy-7-carbaguanine. 6-Carboxy-5,6,7,8-tetrahydropterin <=> 7-Carboxy-7-carbaguanine + Ammonia (R10002, EC 4.3.99.3). Catalysed by 7-carboxy-7-deazaguanine synthase: M301_2505.
7) 7-Carboxy-7-carbaguanine => 7-Cyano-7-carbaguanine. 2 ATP + Ammonia + 7-Carboxy-7-carbaguanine <=> 2 AMP + 2 Diphosphate + 7-Cyano-7-carbaguanine (R09978, EC 6.3.4.20). Catalysed by 7-cyano-7-deazaguanine synthase: M301_2504.
8) 7-Cyano-7-carbaguanine => 7-Aminomethyl-7-carbaguanine. 7-Aminomethyl-7-carbaguanine + 2 NADP+ <=> 7-Cyano-7-carbaguanine + 2 NADPH + 2 H+ (R07605, EC 1.7.1.13). Catalysed by 7-cyano-7-deazaguanine reductase: M301_1382.

Molybdenum cofactor biosynthesis, GTP => molybdenum cofactor (module M00880, complete in this genome)
1) GTP => (8S)-3',8-Cyclo-7,8-dihydroguanosine 5'-triphosphate. GTP + S-Adenosyl-L-methionine + Reduced acceptor <=> (8S)-3',8-Cyclo-7,8-dihydroguanosine 5'-triphosphate + 5'-Deoxyadenosine + L-Methionine + Acceptor (R09394, EC 4.1.99.22). Catalysed by GTP 3',8-cyclase: M301_2450.
2) (8S)-3',8-Cyclo-7,8-dihydroguanosine 5'-triphosphate => Precursor Z. (8S)-3',8-Cyclo-7,8-dihydroguanosine 5'-triphosphate + H2O <=> Precursor Z + Diphosphate (R11372, EC 4.6.1.17). Catalysed by cyclic pyranopterin monophosphate synthase: M301_0239.
3) Precursor Z => Molybdopterin. Precursor Z + 2 Thiocarboxy-[sulfur-carrier protein] <=> Molybdopterin + 2 Sulfur-carrier protein (R09395, EC 2.8.1.12). Catalysed by molybdopterin synthase catalytic subunit: M301_1227.
4) Molybdopterin => Adenylated molybdopterin. ATP + Molybdopterin <=> Diphosphate + Adenylated molybdopterin (R09726, EC 2.7.7.75). Catalysed by molybdopterin adenylyltransferase: M301_2173.
5) Adenylated molybdopterin => Molybdoenzyme molybdenum cofactor. Adenylated molybdopterin + Molybdate <=> Molybdoenzyme molybdenum cofactor + AMP + H2O (R09735, EC 2.10.1.1). Catalysed by molybdopterin molybdotransferase: M301_2452.

Further reactions
* GTP => 2,5-Diamino-6-(5-phospho-D-ribosylamino)pyrimidin-4(3H)-one. GTP + 4 H2O <=> Formate + 2,5-Diamino-6-(5-phospho-D-ribosylamino)pyrimidin-4(3H)-one + 2 Orthophosphate (R00425, EC 3.5.4.25). Catalysed by GTP cyclohydrolase II: M301_2721; 3,4-dihydroxy 2-butanone 4-phosphate synthase / GTP cyclohydrolase II: M301_0655, M301_1406.
* 7,8-Dihydroneopterin 3'-triphosphate => 6-Pyruvoyltetrahydropterin. 7,8-Dihydroneopterin 3'-triphosphate <=> 6-Pyruvoyltetrahydropterin + Triphosphate (R04286, EC 4.2.3.12). Catalysed by 6-pyruvoyltetrahydropterin/6-carboxytetrahydropterin synthase: M301_1518.
* 7,8-Dihydroneopterin => 7,8-Dihydroxanthopterin. 7,8-Dihydroneopterin + Oxygen <=> 7,8-Dihydroxanthopterin + Formate + Glycolaldehyde (R11037, EC 1.13.11.81). Catalysed by 7,8-dihydroneopterin aldolase/epimerase/oxygenase: M301_2496.
* 7,8-Dihydroneopterin <=> 7,8-Dihydromonapterin (R11073, EC 5.1.99.8). Catalysed by 7,8-dihydroneopterin aldolase/epimerase/oxygenase: M301_2496.
* Dihydrofolate <=> Folate. Dihydrofolate + NAD+ <=> Folate + NADH + H+ (R02235, EC 1.5.1.3). Catalysed by dihydrofolate reductase: M301_1108.
* Folate => Tetrahydrofolate. Tetrahydrofolate + 2 NAD+ <=> Folate + 2 NADH + 2 H+ (R00937, EC 1.5.1.3). Catalysed by dihydrofolate reductase: M301_1108.
* Tetrahydrofolate <=> THF-L-glutamate. ATP + Tetrahydrofolate + L-Glutamate <=> ADP + Orthophosphate + THF-L-glutamate (R00942, EC 6.3.2.17). Catalysed by dihydrofolate synthase / folylpolyglutamate synthase: M301_1181.
* Folate => Tetrahydrofolate. Tetrahydrofolate + 2 NADP+ <=> Folate + 2 NADPH + 2 H+ (R00940, EC 1.5.1.3). Catalysed by dihydrofolate reductase: M301_1108.
* Dihydrofolate <=> Folate. Dihydrofolate + NADP+ <=> Folate + NADPH + H+ (R02236, EC 1.5.1.3). Catalysed by dihydrofolate reductase: M301_1108.
* 4a-Hydroxytetrahydrobiopterin => Dihydrobiopterin. 4a-Hydroxytetrahydrobiopterin <=> Dihydrobiopterin + H2O (R04734, EC 4.2.1.96). Catalysed by 4a-hydroxytetrahydrobiopterin dehydratase: M301_0844, M301_1540.
* 7,8-Dihydrobiopterin => Tetrahydrobiopterin. Tetrahydrobiopterin + NADP+ <=> 7,8-Dihydrobiopterin + NADPH + H+ (R11765, EC 1.5.1.3, 1.5.1.33). Catalysed by dihydrofolate reductase: M301_1108; pteridine reductase: M301_0284.
* Molybdoenzyme molybdenum cofactor => Guanylyl molybdenum cofactor. Molybdoenzyme molybdenum cofactor + GTP <=> Guanylyl molybdenum cofactor + Diphosphate (R11581, EC 2.7.7.77). Catalysed by molybdenum cofactor guanylyltransferase: M301_2451.
* Molybdoenzyme molybdenum cofactor => Cytidylyl molybdenum cofactor. Molybdoenzyme molybdenum cofactor + CTP <=> Cytidylyl molybdenum cofactor + Diphosphate (R11582, EC 2.7.7.76). Catalysed by molybdenum cofactor cytidylyltransferase: M301_2245.
* Chorismate => 4-Amino-4-deoxychorismate. Chorismate + L-Glutamine <=> 4-Amino-4-deoxychorismate + L-Glutamate (R01716, EC 2.6.1.85). Catalysed by para-aminobenzoate synthetase component I: M301_1542.
* 4-Amino-4-deoxychorismate => 4-Aminobenzoate. 4-Amino-4-deoxychorismate <=> 4-Aminobenzoate + Pyruvate (R05553, EC 4.1.3.38). Catalysed by 4-amino-4-deoxychorismate lyase: M301_1340.
* Biopterin => Tetrahydrobiopterin. Tetrahydrobiopterin + 2 NADP+ <=> Biopterin + 2 NADPH + 2 H+ (R01812, EC 1.5.1.33). Catalysed by pteridine reductase: M301_0284.
* 5,6,7,8-Tetrahydromethanopterin => Tetrahydrosarcinapterin. ATP + 5,6,7,8-Tetrahydromethanopterin + L-Glutamate <=> ADP + Orthophosphate + Tetrahydrosarcinapterin (R09594, EC 6.3.2.33). Catalysed by tetrahydromethanopterin:alpha-L-glutamate ligase: M301_1553.
* 7,8-Dihydromethanopterin => 5,6,7,8-Tetrahydromethanopterin. 5,6,7,8-Tetrahydromethanopterin + Acceptor <=> 7,8-Dihydromethanopterin + Reduced acceptor (R10802, EC 1.5.99.15). Catalysed by dihydromethanopterin reductase (acceptor): M301_0950.
* 5-Phospho-alpha-D-ribose 1-diphosphate + 4-Hydroxybenzoate => 4-(beta-D-Ribofuranosyl)phenol 5'-phosphate. 5-Phospho-alpha-D-ribose 1-diphosphate + 4-Hydroxybenzoate <=> 4-(beta-D-Ribofuranosyl)phenol 5'-phosphate + CO2 + Diphosphate (R11102, EC 2.4.2.54). Catalysed by beta-ribofuranosylaminobenzene 5'-phosphate synthase: M301_1557.
* Biopterin => 7,8-Dihydrobiopterin. 7,8-Dihydrobiopterin + NADP+ <=> Biopterin + NADPH + H+ (R12644, EC 1.5.1.33). Catalysed by pteridine reductase: M301_0284.
* THF-polyglutamate <=> THF-polyglutamate. ATP + THF-polyglutamate(n) + L-Glutamate <=> ADP + Orthophosphate + THF-polyglutamate(n+1) (R04241, EC 6.3.2.17). Catalysed by dihydrofolate synthase / folylpolyglutamate synthase: M301_1181.

Modules complete in this genome
* Tetrahydrofolate biosynthesis, GTP => THF (M00126)
* Molybdenum cofactor biosynthesis, GTP => molybdenum cofactor (M00880)
* PreQ1 biosynthesis, GTP => 7-Aminomethyl-7-deazaguanine (M00988)
